A KEGG organism pathway
Organism: Thiothrix lacustris (Prokaryotes > Bacteria > other Gammaproteobacteria > Thiothrix)
Genes are placed on KEGG's reference pathway by orthology. The organism may not use every step.

Reactions
- 7-Methyl-3-oxo-6-octenoyl-CoA => 5-Methylhex-4-enoyl-CoA. 7-Methyl-3-oxo-6-octenoyl-CoA + CoA <=> 5-Methylhex-4-enoyl-CoA + Acetyl-CoA (R08091, EC 2.3.1.16). Catalysed by acetyl-CoA acyltransferase: RCF98_06320.
- (2E)-5-Methylhexa-2,4-dienoyl-CoA => 3-Hydroxy-5-methylhex-4-enoyl-CoA. (2E)-5-Methylhexa-2,4-dienoyl-CoA + H2O <=> 3-Hydroxy-5-methylhex-4-enoyl-CoA (R08093, EC 4.2.1.17). Catalysed by 3-hydroxyacyl-CoA dehydrogenase / enoyl-CoA hydratase / 3-hydroxybutyryl-CoA epimerase / enoyl-CoA isomerase: fadB (RCF98_05380).
- 3-Hydroxy-5-methylhex-4-enoyl-CoA => 5-Methyl-3-oxo-4-hexenoyl-CoA. 3-Hydroxy-5-methylhex-4-enoyl-CoA + NAD+ <=> 5-Methyl-3-oxo-4-hexenoyl-CoA + NADH + H+ (R08094, EC 1.1.1.35). Catalysed by 3-hydroxyacyl-CoA dehydrogenase / enoyl-CoA hydratase / 3-hydroxybutyryl-CoA epimerase / enoyl-CoA isomerase: fadB.
- 5-Methyl-3-oxo-4-hexenoyl-CoA => 3-Methylcrotonyl-CoA. 5-Methyl-3-oxo-4-hexenoyl-CoA + CoA <=> 3-Methylcrotonyl-CoA + Acetyl-CoA (R08095, EC 2.3.1.16). Catalysed by acetyl-CoA acyltransferase: RCF98_06320.
- cis-2-Methyl-5-isopropylhexa-2,5-dienoyl-CoA => 3-Hydroxy-2,6-dimethyl-5-methylene-heptanoyl-CoA. cis-2-Methyl-5-isopropylhexa-2,5-dienoyl-CoA + H2O <=> 3-Hydroxy-2,6-dimethyl-5-methylene-heptanoyl-CoA (R06411, EC 4.2.1.17). Catalysed by 3-hydroxyacyl-CoA dehydrogenase / enoyl-CoA hydratase / 3-hydroxybutyryl-CoA epimerase / enoyl-CoA isomerase: fadB.
- trans-2-Methyl-5-isopropylhexa-2,5-dienoyl-CoA => 3-Hydroxy-2,6-dimethyl-5-methylene-heptanoyl-CoA. trans-2-Methyl-5-isopropylhexa-2,5-dienoyl-CoA + H2O <=> 3-Hydroxy-2,6-dimethyl-5-methylene-heptanoyl-CoA (R06412, EC 4.2.1.17). Catalysed by 3-hydroxyacyl-CoA dehydrogenase / enoyl-CoA hydratase / 3-hydroxybutyryl-CoA epimerase / enoyl-CoA isomerase: fadB.

This pathway is Pinene, camphor and geraniol degradation - Thiothrix lacustris.
KEGG pathway tlc00907
Class: Metabolism > Metabolism of terpenoids and polyketides
